phospholipid desaturation

Organism: Humulus lupulus
Source: HopCyc enzyme list, placed on PMN pathways by enzyme name (computationally predicted pathway/genome database)

Reactions in order:
1. 1-oleoyl-2-oleoyl-phosphatidylcholine + dioxygen + 2 ferrocytochrome b5 + 2 H+ => 1-linoleoyl-2-oleoyl-phosphatidylcholine + 2 H2O + 2 ferricytochrome b5 (EC 1.14.19.22; RXN-8320)
   no enzyme is linked to this step in the database
2. 1-linoleoyl-2-oleoyl-phosphatidylcholine + dioxygen + 2 ferrocytochrome b5 + 2 H+ => 1-α-linolenoyl-2-oleoyl-phosphatidylcholine + 2 H2O + 2 ferricytochrome b5 (EC 1.14.19.25; RXN-8321)
   no enzyme is linked to this step in the database
3. 1-α-linolenoyl-2-oleoyl-phosphatidylcholine + dioxygen + 2 ferrocytochrome b5 + 2 H+ => 1-α-linolenoyl-2-linoleoyl-phosphatidylcholine + 2 H2O + 2 ferricytochrome b5 (EC 1.14.19.22; RXN-8330)
   no enzyme is linked to this step in the database
4. 1-oleoyl-2-oleoyl-phosphatidylcholine + dioxygen + 2 ferrocytochrome b5 + 2 H+ => 1-oleoyl-2-linoleoyl-phosphatidylcholine + 2 H2O + 2 ferricytochrome b5 (EC 1.14.19.22; RXN-8327)
   no enzyme is linked to this step in the database
5. 1-oleoyl-2-linoleoyl-phosphatidylcholine + dioxygen + 2 ferrocytochrome b5 + 2 H+ => 1-linoleoyl-2-linoleoyl-phosphatidylcholine + 2 H2O + 2 ferricytochrome b5 (EC 1.14.19.22; RXN-8322)
   no enzyme is linked to this step in the database
6. 1-linoleoyl-2-linoleoyl-phosphatidylcholine + dioxygen + 2 ferrocytochrome b5 + 2 H+ => 1-α-linolenoyl-2-linoleoyl-phosphatidylcholine + 2 H2O + 2 ferricytochrome b5 (EC 1.14.19.25; RXN-8323)
   no enzyme is linked to this step in the database
7. 1-α-linolenoyl-2-linoleoyl-phosphatidylcholine + dioxygen + 2 ferrocytochrome b5 + 2 H+ => 1-α-linolenoyl-2-α-linolenoyl-phosphatidylcholine + 2 H2O + 2 ferricytochrome b5 (EC 1.14.19.25; RXN-8331)
   no enzyme is linked to this step in the database
   follows step 3
8. 1-oleoyl-2-linoleoyl-phosphatidylcholine + dioxygen + 2 ferrocytochrome b5 + 2 H+ => 1-oleoyl-2-α-linolenoyl-phosphatidylcholine + 2 H2O + 2 ferricytochrome b5 (EC 1.14.19.25; RXN-8326)
   no enzyme is linked to this step in the database
   follows step 4
9. 1-oleoyl-2-α-linolenoyl-phosphatidylcholine + dioxygen + 2 ferrocytochrome b5 + 2 H+ => 1-linoleoyl-2-α-linolenoyl-phosphatidylcholine + 2 H2O + 2 ferricytochrome b5 (EC 1.14.19.22; RXN-8324)
   no enzyme is linked to this step in the database
10. 1-linoleoyl-2-oleoyl-phosphatidylcholine + dioxygen + 2 ferrocytochrome b5 + 2 H+ => 1-linoleoyl-2-linoleoyl-phosphatidylcholine + 2 H2O + 2 ferricytochrome b5 (EC 1.14.19.22; RXN-8328)
   no enzyme is linked to this step in the database
   follows step 1
11. 1-linoleoyl-2-linoleoyl-phosphatidylcholine + dioxygen + 2 ferrocytochrome b5 + 2 H+ => 1-linoleoyl-2-α-linolenoyl-phosphatidylcholine + 2 H2O + 2 ferricytochrome b5 (EC 1.14.19.25; RXN-8329)
   no enzyme is linked to this step in the database
   follows step 5
12. 1-linoleoyl-2-α-linolenoyl-phosphatidylcholine + dioxygen + 2 ferrocytochrome b5 + 2 H+ => 1-α-linolenoyl-2-α-linolenoyl-phosphatidylcholine + 2 H2O + 2 ferricytochrome b5 (EC 1.14.19.25; RXN-8325)
   no enzyme is linked to this step in the database
   follows step 9
13. 1-oleoyl-2-palmitoyl-phosphatidylglycerol + dioxygen + 2 reduced ferredoxin [iron-sulfur] cluster + 2 H+ => 1-linoleoyl-2-palmitoyl-phosphatidylglycerol + 2 H2O + 2 oxidized ferredoxin [iron-sulfur] cluster (EC 1.14.19.23; RXN-8316)
   enzyme: 1-18:1-2-16:0-phosphatidylglycerol desaturase, encoded by 001831F.G5
14. 1-linoleoyl-2-palmitoyl-phosphatidylglycerol + dioxygen + 2 reduced ferredoxin [iron-sulfur] cluster + 2 H+ => 1-α-linolenoyl-2-palmitoyl-phosphatidylglycerol + 2 H2O + 2 oxidized ferredoxin [iron-sulfur] cluster (EC 1.14.19.35; RXN-8317)
   enzyme: 1-18:2-2-16:0-phosphatidylglycerol desaturase, encoded by 001831F.G5
15. 1-α-linolenoyl-2-palmitoyl-phosphatidylglycerol + dioxygen + 2 reduced ferredoxin [iron-sulfur] cluster + 2 H+ => 1-α-linolenoyl-2-(3E)-hexadecenoyl-phosphatidylglycerol + 2 H2O + 2 oxidized ferredoxin [iron-sulfur] cluster (EC 1.14.19.43; RXN-8319)
   enzyme: 1-18:3-2-16:0-phosphatidylglycerol desaturase, encoded by 001831F.G5
16. 1-oleoyl-2-palmitoyl-phosphatidylglycerol + dioxygen + 2 reduced ferredoxin [iron-sulfur] cluster + 2 H+ => 1-oleoyl-2-(3E)-hexadecenoyl-phosphatidylglycerol + 2 H2O + 2 oxidized ferredoxin [iron-sulfur] cluster (EC 1.14.19.43; RXN-1725)
   enzyme: 1-18:1-2-16:0-phosphatidylglycerol desaturase, encoded by 001831F.G5
17. 1-oleoyl-2-(3E)-hexadecenoyl-phosphatidylglycerol + dioxygen + 2 reduced ferredoxin [iron-sulfur] cluster + 2 H+ => 1-linoleoyl-2-(3E)-hexadecenoyl-phosphatidylglycerol + 2 H2O + 2 oxidized ferredoxin [iron-sulfur] cluster (EC 1.14.19.23; RXN-1726)
   no enzyme is linked to this step in the database
18. 1-linoleoyl-2-palmitoyl-phosphatidylglycerol + dioxygen + 2 reduced ferredoxin [iron-sulfur] cluster + 2 H+ => 1-linoleoyl-2-(3E)-hexadecenoyl-phosphatidylglycerol + 2 H2O + 2 oxidized ferredoxin [iron-sulfur] cluster (EC 1.14.19.43; RXN-8318)
   enzyme: 1-18:2-2-16:0-phosphatidylglycerol desaturase, encoded by 001831F.G5
   follows step 13
19. 1-linoleoyl-2-(3E)-hexadecenoyl-phosphatidylglycerol + dioxygen + 2 reduced ferredoxin [iron-sulfur] cluster + 2 H+ => 1-α-linolenoyl-2-(3E)-hexadecenoyl-phosphatidylglycerol + 2 H2O + 2 oxidized ferredoxin [iron-sulfur] cluster (EC 1.14.19.35; RXN-1727)
   no enzyme is linked to this step in the database
   follows step 17
20. 1-palmitoyl-2-oleoyl-phosphatidylcholine + dioxygen + 2 ferrocytochrome b5 + 2 H+ => 1-palmitoyl-2-linoleoyl-phosphatidylcholine + 2 H2O + 2 ferricytochrome b5 (EC 1.14.19.22; RXN-8360)
   no enzyme is linked to this step in the database
21. 1-palmitoyl-2-linoleoyl-phosphatidylcholine + dioxygen + 2 ferrocytochrome b5 + 2 H+ => 1-palmitoyl-2-α-linolenoyl-phosphatidylcholine + 2 H2O + 2 ferricytochrome b5 (EC 1.14.19.25; RXN-8361)
   no enzyme is linked to this step in the database

Genes (1): 001831F.G5

Identifier: PWY-762
Synonyms: fatty acid desaturation; polyunsaturated phospholipid biosynthesis
Pathway class: Phospholipid Biosynthesis
Evidence in the reference record: experimental
References: PMID 10677432

Summary (from the reference record of this pathway):
Fatty acids constitute a major component of plant membranes in the form of glycerolipids, mainly phosphoglycerolipids and glycosylglycerolipids. The majority of them have C16 or C18 carbon chains and are attached to the sn-1 and sn-2 positions of the glycerol backbone. In Arabidopsis, the major fatty acids are C16:0, C16:1, C16:2, C16:3, C18:1, C18:2, and C18:3. Unsaturated fatty acids are significant to membrane functions such as photosynthesis and cold tolerance. C16:3 and C18:3 together make up more than 90% of the fatty acid content of monogalactosyldiacylglycerol (MGDG), a major glycosylglycerolipid of leaf chloroplast membranes. C18:1 is desaturated from C18:0 in the form of stearoyl-ACP (oleate biosynthesis I (plants)) and is subsequently incorporated into glycerolipids. The rest of the unsaturated fatty acids, C16:1, C16:2, C16:3, C18:2 and C18:3, on the other hand, are desaturated from C16:0 or C18:1 after C16:0 and C18:1 are incorporated into glycerolipids. These latter desaturation processes are catalyzed by membrane-bound fatty acid desaturases, and occur in chloroplasts and ER. Fatty acid desaturation is best studied in Arabidopsis using desaturase mutants. The desaturation of phosphatidylglycerol occurs in the chloroplast, and the desaturation of phosphatidylcholine occurs in the ER. Note that desaturation occurs on both sn-1 and sn-2 acyl chains, and that the order of the desaturation steps on one chain versus the other is not known. Here, all the possible steps are presented.
